Guanine degradation in Clostridioides difficile 630

Class: Purine metabolism. Proteins placed by automatic annotation (unreviewed entries).

Other members. Genes: guaD (CD630_16630, Q186L8)
